Butanoate metabolism in Paenibacillus bovis BD3526
Subsystem of EMBL GEMs Paenibacillus bovis BD3526, a genome-scale metabolic model of Paenibacillus bovis BD3526. It holds 3 reactions and 3 genes.
The model file names no subsystems; reactions are grouped by the subsystem or pathway that their identifiers have in BiGG, VMH, KEGG or MetaCyc, so a group may be only a fragment of its pathway.

1. R R  butanediol dehydrogenase (BTDD_RR), EC 1.1.1.4
   NAD+ + R R 2 3 Butanediol ⇌ H+ + NADH + R Acetoin  (cytosol)
   Genes: WP_060535970.1

2. Acetoin dehydrogenase (ACTDa)
   NADP+ + R Acetoin → H+ + NADPH + Diacetyl  (cytosol)
   Genes: WP_060534846.1

3. HCO3 equilibration reaction (HCO3E), EC 4.2.1.1
   CO2 + H2O ⇌ H+ + Bicarbonate  (cytosol)
   Genes: WP_060535359.1 (can also be spontaneous)

Genes: WP_060534846.1, WP_060535970.1, WP_060535359.1